A KEGG organism pathway
Organism: Metabacillus litoralis (Prokaryotes > Bacteria > Bacilli > Metabacillus)
The steps and any description are KEGG's general ones. This genome's genes are matched to them by orthology.

Reaction sequence 1
1. 3-Dehydroshikimate => 3,4-Dihydroxybenzoate. 3-Dehydroshikimate <=> 3,4-Dihydroxybenzoate + H2O (R01627, EC 4.2.1.118). Catalysed by 3-dehydroshikimate dehydratase: KDJ21_008485.
2. 3,4-Dihydroxybenzoate => (3,4-Dihydroxybenzoyl)adenylate. ATP + 3,4-Dihydroxybenzoate <=> Diphosphate + (3,4-Dihydroxybenzoyl)adenylate (R12576, EC 6.2.1.62). Catalysed by 3,4-dihydroxybenzoate---[aryl-carrier protein] ligase: KDJ21_008470.
3. (3,4-Dihydroxybenzoyl)adenylate => 3,4-Dihydroxybenzoyl-[aryl-carrier protein]. (3,4-Dihydroxybenzoyl)adenylate + Aryl-carrier protein <=> AMP + 3,4-Dihydroxybenzoyl-[aryl-carrier protein] (R12577, EC 6.2.1.62). Catalysed by 3,4-dihydroxybenzoate---[aryl-carrier protein] ligase: KDJ21_008470.
4. New starting compound: Spermidine + Citrate => N-Citryl-spermidine. Spermidine + Citrate + ATP <=> N-Citryl-spermidine + AMP + Diphosphate (R12596, EC 6.3.2.-). Catalysed by spermidine-citrate ligase: KDJ21_008460.
5. N-Citryl-spermidine => N8,N'8-Citryl-bis(spermidine). N-Citryl-spermidine + Spermidine + ATP <=> N8,N'8-Citryl-bis(spermidine) + AMP + Diphosphate (R12598, EC 6.3.2.-). Catalysed by 3,4-dihydroxybenzoyl-citryl-spermidine/N-citryl-spermidine--spermidine ligase: KDJ21_008465.
6. N8,N'8-Citryl-bis(spermidine) => N1-(3,4-Dihydroxybenzoyl)-N8,N'8-citryl-bis(spermidine). N8,N'8-Citryl-bis(spermidine) + 3,4-Dihydroxybenzoyl-[aryl-carrier protein] <=> N1-(3,4-Dihydroxybenzoyl)-N8,N'8-citryl-bis(spermidine) + Aryl-carrier protein (R12600). Catalysed by petrobactin synthase: KDJ21_008480.
7. From the product of step 4: N-Citryl-spermidine + 3,4-Dihydroxybenzoyl-[aryl-carrier protein] => N1-(3,4-Dihydroxybenzoyl)-N8-citryl spermidine. N-Citryl-spermidine + 3,4-Dihydroxybenzoyl-[aryl-carrier protein] <=> N1-(3,4-Dihydroxybenzoyl)-N8-citryl spermidine + Aryl-carrier protein (R12597). Catalysed by petrobactin synthase: KDJ21_008480.
8. N1-(3,4-Dihydroxybenzoyl)-N8-citryl spermidine => N1-(3,4-Dihydroxybenzoyl)-N8,N'8-citryl-bis(spermidine). N1-(3,4-Dihydroxybenzoyl)-N8-citryl spermidine + Spermidine + ATP <=> N1-(3,4-Dihydroxybenzoyl)-N8,N'8-citryl-bis(spermidine) + AMP + Diphosphate (R12599, EC 6.3.2.-). Catalysed by 3,4-dihydroxybenzoyl-citryl-spermidine/N-citryl-spermidine--spermidine ligase: KDJ21_008465.
9. N1-(3,4-Dihydroxybenzoyl)-N8,N'8-citryl-bis(spermidine) => Petrobactin. N1-(3,4-Dihydroxybenzoyl)-N8,N'8-citryl-bis(spermidine) + 3,4-Dihydroxybenzoyl-[aryl-carrier protein] <=> Petrobactin + Aryl-carrier protein (R12601). Catalysed by petrobactin synthase: KDJ21_008480.

Other genes on the map
  asbD (KDJ21_008475): petrobactin biosynthesis protein AsbD [K24111]

The pathway described above: Biosynthesis of various siderophores - Metabacillus litoralis
KEGG pathway mlit00975
Class: Metabolism > Biosynthesis of other secondary metabolites

Modules complete in this genome
  Petrobactin biosynthesis, spermidine => petrobactin (M01060)
